Clusters of the STRING functional association network
Organism: Laodelphax striatellus

PCNA-Dependent Long Patch Base Excision Repair, and Checkpoint clamp complex: A0A482WFN1 (DNA primase large subunit); A0A482WFP7 (Uncharacterized protein); A0A482WQS9 (AAA domain-containing protein); Fen1 (Flap endonuclease 1); A0A482WSF3 (Uncharacterized protein); A0A482WU83 (DNA ligase); A0A482WX62 (Uncharacterized protein); A0A482WXY9 (Cell cycle checkpoint control protein); A0A482WZV7 (DNA polymerase); A0A482X4Q2 (zf-4CXXC_R1 domain-containing protein); A0A482X543 (PCNA_N domain-containing protein); A0A482X6K8 (Uncharacterized protein); A0A482X8F5 (DNA primase); A0A482X9J7 (DNA polymerase epsilon subunit); A0A482XA33 (AAA domain-containing protein); A0A482XAW4 (AAA domain-containing protein); A0A482XAZ0 (Rep_fac_C domain-containing protein); A0A482XCB4 (DNA polymerase alpha subunit B); A0A482XD97 (Replication factor C subunit 1); A0A482XGK8 (AAA domain-containing protein); A0A482XKB0 (AAA domain-containing protein); A0A482XKZ8 (DNA polymerase epsilon catalytic subunit); A0A482XL93 (CBFD_NFYB_HMF domain-containing protein); A0A482XLB7 (Uncharacterized protein); A0A482XLE5 (CBFD_NFYB_HMF domain-containing protein); A0A482XNJ9 (Checkpoint protein); A0A482XQ85 (TNFR-Cys domain-containing protein); A0A482XR40 (Proliferating cell nuclear antigen)
DNA replication initiation, and Elg1 RFC-like complex: A0A482WFN1 (DNA primase large subunit); A0A482WQS9 (AAA domain-containing protein); A0A482WX62 (Uncharacterized protein); A0A482WZV7 (DNA polymerase); A0A482X543 (PCNA_N domain-containing protein); A0A482X6K8 (Uncharacterized protein); A0A482X8F5 (DNA primase); A0A482X9J7 (DNA polymerase epsilon subunit); A0A482XCB4 (DNA polymerase alpha subunit B); A0A482XKB0 (AAA domain-containing protein); A0A482XKZ8 (DNA polymerase epsilon catalytic subunit); A0A482XL93 (CBFD_NFYB_HMF domain-containing protein); A0A482XLE5 (CBFD_NFYB_HMF domain-containing protein)
DNA replication initiation: A0A482WFN1 (DNA primase large subunit); A0A482WZV7 (DNA polymerase); A0A482X8F5 (DNA primase); A0A482X9J7 (DNA polymerase epsilon subunit); A0A482XCB4 (DNA polymerase alpha subunit B); A0A482XKZ8 (DNA polymerase epsilon catalytic subunit); A0A482XL93 (CBFD_NFYB_HMF domain-containing protein); A0A482XLE5 (CBFD_NFYB_HMF domain-containing protein)
DNA replication factor C complex, and Checkpoint clamp complex: A0A482WSF3 (Uncharacterized protein); A0A482WXY9 (Cell cycle checkpoint control protein); A0A482X4Q2 (zf-4CXXC_R1 domain-containing protein); A0A482XA33 (AAA domain-containing protein); A0A482XAW4 (AAA domain-containing protein); A0A482XAZ0 (Rep_fac_C domain-containing protein); A0A482XD97 (Replication factor C subunit 1); A0A482XGK8 (AAA domain-containing protein); A0A482XLB7 (Uncharacterized protein); A0A482XNJ9 (Checkpoint protein)
DNA replication factor C complex: A0A482XA33 (AAA domain-containing protein); A0A482XAW4 (AAA domain-containing protein); A0A482XAZ0 (Rep_fac_C domain-containing protein); A0A482XD97 (Replication factor C subunit 1); A0A482XGK8 (AAA domain-containing protein)
Zeta DNA polymerase complex, and UmuC domain: A0A482WL41 (UmuC domain-containing protein); A0A482WXH1 (HORMA domain-containing protein); A0A482X1R7 (Uncharacterized protein); A0A482X2E1 (UBIQUITIN_CONJUGAT_2 domain-containing protein); A0A482X673 (DNA polymerase); A0A482X9M9 (DNA polymerase); A0A482XEL4 (DNA repair protein REV1); A0A482XGX3 (UmuC domain-containing protein); A0A482XQR5 (Uncharacterized protein); A0A482XRX1 (DNA_pol_B_exo1 domain-containing protein); A0A482XSR6 (UmuC domain-containing protein); A0A482XUA7 (Uncharacterized protein); A0A482XUZ9 (Uncharacterized protein)
Zeta DNA polymerase complex, and impB/mucB/samB family C-terminal domain: A0A482WL41 (UmuC domain-containing protein); A0A482WXH1 (HORMA domain-containing protein); A0A482X673 (DNA polymerase); A0A482X9M9 (DNA polymerase); A0A482XEL4 (DNA repair protein REV1); A0A482XQR5 (Uncharacterized protein); A0A482XRX1 (DNA_pol_B_exo1 domain-containing protein); A0A482XUA7 (Uncharacterized protein)
DNA replication initiation, and Replication fork arrest: A0A482WI30 (Uncharacterized protein); A0A482WJN0 (MCM domain-containing protein); A0A482WLA1 (Uncharacterized protein); A0A482WLD0 (Uncharacterized protein); A0A482WLW0 (Mcm10 domain-containing protein); A0A482WMW5 (DNA replication complex GINS protein SLD5); A0A482WN63 (DNA helicase); A0A482WRR2 (Uncharacterized protein); A0A482WTT8 (RRM domain-containing protein); A0A482WUF6 (Uncharacterized protein); A0A482X191 (DNA helicase); A0A482X2F2 (Protein kinase domain-containing protein); A0A482X3E8 (CDT1 domain-containing protein); A0A482X3Q7 (Uncharacterized protein); A0A482X447 (DNA replication complex GINS protein PSF2); A0A482X5P9 (Cell division control protein); A0A482X5T6 (DNA helicase); A0A482X6R7 (MCM domain-containing protein); A0A482X753 (DNA helicase); A0A482X7H0 (TIMELESS-interacting protein); A0A482XC41 (Uncharacterized protein); A0A482XCZ3 (DNA replication complex GINS protein SLD5); A0A482XFS2 (MCM domain-containing protein); A0A482XFW0 (Uncharacterized protein); A0A482XGK2 (Sld5 domain-containing protein); A0A482XGR6 (Uncharacterized protein); A0A482XGY3 (Uncharacterized protein); A0A482XHP9 (DNA helicase); A0A482XHX5 (Uncharacterized protein); A0A482XIL9 (Uncharacterized protein); A0A482XJ24 (AAA_16 domain-containing protein); A0A482XJA5 (Uncharacterized protein); A0A482XR67 (TIMELESS_C domain-containing protein); A0A482XRB6 (TIMELESS_C domain-containing protein); A0A482XRH7 (Uncharacterized protein); MCM7 (DNA replication licensing factor MCM7); A0A482XUL9 (TIMELESS domain-containing protein); A0A482XVS6 (DBF4-type domain-containing protein)
DNA replication initiation, and Activation of the pre-replicative complex: A0A482WI30 (Uncharacterized protein); A0A482WJN0 (MCM domain-containing protein); A0A482WLA1 (Uncharacterized protein); A0A482WLD0 (Uncharacterized protein); A0A482WLW0 (Mcm10 domain-containing protein); A0A482WMW5 (DNA replication complex GINS protein SLD5); A0A482WN63 (DNA helicase); A0A482WRR2 (Uncharacterized protein); A0A482WTT8 (RRM domain-containing protein); A0A482WUF6 (Uncharacterized protein); A0A482X191 (DNA helicase); A0A482X2F2 (Protein kinase domain-containing protein); A0A482X3E8 (CDT1 domain-containing protein); A0A482X3Q7 (Uncharacterized protein); A0A482X447 (DNA replication complex GINS protein PSF2); A0A482X5P9 (Cell division control protein); A0A482X5T6 (DNA helicase); A0A482X6R7 (MCM domain-containing protein); A0A482X753 (DNA helicase); A0A482X7H0 (TIMELESS-interacting protein); A0A482XCZ3 (DNA replication complex GINS protein SLD5); A0A482XFS2 (MCM domain-containing protein); A0A482XFW0 (Uncharacterized protein); A0A482XGK2 (Sld5 domain-containing protein); A0A482XGY3 (Uncharacterized protein); A0A482XHP9 (DNA helicase); A0A482XHX5 (Uncharacterized protein); A0A482XJ24 (AAA_16 domain-containing protein); A0A482XRB6 (TIMELESS_C domain-containing protein); A0A482XRH7 (Uncharacterized protein); MCM7 (DNA replication licensing factor MCM7); A0A482XUL9 (TIMELESS domain-containing protein); A0A482XVS6 (DBF4-type domain-containing protein)
Activation of the pre-replicative complex: A0A482WJN0 (MCM domain-containing protein); A0A482WLA1 (Uncharacterized protein); A0A482WLW0 (Mcm10 domain-containing protein); A0A482WN63 (DNA helicase); A0A482WRR2 (Uncharacterized protein); A0A482WTT8 (RRM domain-containing protein); A0A482WUF6 (Uncharacterized protein); A0A482X191 (DNA helicase); A0A482X2F2 (Protein kinase domain-containing protein); A0A482X3E8 (CDT1 domain-containing protein); A0A482X3Q7 (Uncharacterized protein); A0A482X5P9 (Cell division control protein); A0A482X5T6 (DNA helicase); A0A482X6R7 (MCM domain-containing protein); A0A482X753 (DNA helicase); A0A482XHP9 (DNA helicase); A0A482XJ24 (AAA_16 domain-containing protein); MCM7 (DNA replication licensing factor MCM7); A0A482XVS6 (DBF4-type domain-containing protein)
CDC6 association with the ORC:origin complex, and MCM domain: A0A482WJN0 (MCM domain-containing protein); A0A482WLA1 (Uncharacterized protein); A0A482WRR2 (Uncharacterized protein); A0A482WTT8 (RRM domain-containing protein); A0A482X3E8 (CDT1 domain-containing protein); A0A482X3Q7 (Uncharacterized protein); A0A482X5P9 (Cell division control protein); A0A482X5T6 (DNA helicase); A0A482X753 (DNA helicase); A0A482XJ24 (AAA_16 domain-containing protein); MCM7 (DNA replication licensing factor MCM7)
MCM N-terminal domain, and Cdc6, C-terminal: A0A482X3E8 (CDT1 domain-containing protein); A0A482X5P9 (Cell division control protein); A0A482X5T6 (DNA helicase); A0A482X753 (DNA helicase); MCM7 (DNA replication licensing factor MCM7)
Mixed, incl. Dectin-2 family, and Tricellular tight junction assembly: A0A482WNM9 (Uncharacterized protein); A0A482WP77 (Lipase maturation factor); A0A482WTY2 (C-type lectin domain-containing protein); A0A482WYQ1 (PDZ domain-containing protein); A0A482X0Q4 (Uncharacterized protein); A0A482XPR4 (Uncharacterized protein)
MCM N-terminal domain, and DNA replication preinitiation complex assembly: A0A482WLW0 (Mcm10 domain-containing protein); A0A482WN63 (DNA helicase); A0A482WUF6 (Uncharacterized protein); A0A482X191 (DNA helicase); A0A482XHP9 (DNA helicase)
GINS complex, and Replication fork arrest: A0A482WI30 (Uncharacterized protein); A0A482WMW5 (DNA replication complex GINS protein SLD5); A0A482X447 (DNA replication complex GINS protein PSF2); A0A482X7H0 (TIMELESS-interacting protein); A0A482XGK2 (Sld5 domain-containing protein); A0A482XHX5 (Uncharacterized protein)
Mitochondrial DNA replication, and DNA polymerase theta-like, helix-turn-helix domain: A0A482WH65 (Uncharacterized protein); A0A482WTR5 (ATP-dependent DNA helicase); A0A482WTX5 (Uncharacterized protein); A0A482WVK8 (POLAc domain-containing protein); A0A482X9B1 (Toprim domain-containing protein); A0A482XHH0 (RNase H domain-containing protein); A0A482XI85 (Helitron_like_N domain-containing protein); A0A482XNG9 (Uncharacterized protein); A0A482XNV4 (Uncharacterized protein); A0A482XPC8 (POLAc domain-containing protein); A0A482XPG3 (ATP-dependent DNA helicase); A0A482XQA6 (Uncharacterized protein); A0A482XV10 (Uncharacterized protein)
Gamma DNA polymerase complex, and RNA-DNA hybrid ribonuclease activity: A0A482WH65 (Uncharacterized protein); A0A482WVK8 (POLAc domain-containing protein); A0A482XHH0 (RNase H domain-containing protein); A0A482XNV4 (Uncharacterized protein); A0A482XPC8 (POLAc domain-containing protein)
Double-strand break repair via nonhomologous end joining, and POLB-Dependent Long Patch Base Excision Repair: A0A482WH81 (VWFA domain-containing protein); A0A482WNB8 (FHA_2 domain-containing protein); A0A482WP42 (Uncharacterized protein); A0A482WSJ0 (TNFR-Cys domain-containing protein); A0A482WTJ2 (Endo/exonuclease/phosphatase domain-containing protein); A0A482WTU7 (Uracil-DNA glycosylase); A0A482WTW2 (DNA polymerase); A0A482WX71 (UDG domain-containing protein); A0A482WYJ2 (Uncharacterized protein); A0A482X0Q1 (Uncharacterized protein); A0A482X146 (HIT domain-containing protein); A0A482X2Y1 (ENDO3c domain-containing protein); A0A482X395 (Uncharacterized protein); A0A482X3Q5 (DNA ligase); A0A482X4K9 (Uncharacterized protein); A0A482X4T0 (Uncharacterized protein); A0A482X507 (Uncharacterized protein); A0A482X6G5 (DNA ligase); A0A482X747 (zf-CCHH domain-containing protein); A0A482X8Y0 (Uncharacterized protein); A0A482XA03 (Uncharacterized protein); A0A482XAS4 (DNA polymerase); A0A482XB50 (BRCT domain-containing protein); A0A482XB95 (Uncharacterized protein); A0A482XHL8 (Ku_N domain-containing protein); A0A482XJN2 (Ku domain-containing protein); A0A482XK31 (Uncharacterized protein); A0A482XMY7 (Uncharacterized protein); A0A482XNK6 (zf-CCHH domain-containing protein); A0A482XSY5 (Enkurin domain-containing protein); NTH1 (Endonuclease III homolog)
Non-homologous end-joining, and Displacement of DNA glycosylase by APEX1: A0A482WH81 (VWFA domain-containing protein); A0A482WNB8 (FHA_2 domain-containing protein); A0A482WSJ0 (TNFR-Cys domain-containing protein); A0A482WTJ2 (Endo/exonuclease/phosphatase domain-containing protein); A0A482WTU7 (Uracil-DNA glycosylase); A0A482WTW2 (DNA polymerase); A0A482WX71 (UDG domain-containing protein); A0A482X146 (HIT domain-containing protein); A0A482X2Y1 (ENDO3c domain-containing protein); A0A482X395 (Uncharacterized protein); A0A482X3Q5 (DNA ligase); A0A482X507 (Uncharacterized protein); A0A482X6G5 (DNA ligase); A0A482X747 (zf-CCHH domain-containing protein); A0A482XAS4 (DNA polymerase); A0A482XB50 (BRCT domain-containing protein); A0A482XB95 (Uncharacterized protein); A0A482XHL8 (Ku_N domain-containing protein); A0A482XJN2 (Ku domain-containing protein); A0A482XK31 (Uncharacterized protein); A0A482XMY7 (Uncharacterized protein); A0A482XSY5 (Enkurin domain-containing protein); NTH1 (Endonuclease III homolog)
Double-strand break repair via nonhomologous end joining, and Single strand break repair: A0A482WH81 (VWFA domain-containing protein); A0A482WNB8 (FHA_2 domain-containing protein); A0A482WSJ0 (TNFR-Cys domain-containing protein); A0A482WTW2 (DNA polymerase); A0A482X146 (HIT domain-containing protein); A0A482X395 (Uncharacterized protein); A0A482X3Q5 (DNA ligase); A0A482X507 (Uncharacterized protein); A0A482X6G5 (DNA ligase); A0A482X747 (zf-CCHH domain-containing protein); A0A482XAS4 (DNA polymerase); A0A482XB50 (BRCT domain-containing protein); A0A482XB95 (Uncharacterized protein); A0A482XHL8 (Ku_N domain-containing protein); A0A482XJN2 (Ku domain-containing protein); A0A482XK31 (Uncharacterized protein); A0A482XMY7 (Uncharacterized protein)
Nonhomologous end joining complex: A0A482WH81 (VWFA domain-containing protein); A0A482X507 (Uncharacterized protein); A0A482X6G5 (DNA ligase); A0A482XB95 (Uncharacterized protein); A0A482XHL8 (Ku_N domain-containing protein)
Synaptic cleft, and SEA domain: A0A482WG19 (Uncharacterized protein); A0A482WKV1 (SEA domain-containing protein); A0A482X658 (Uncharacterized protein); A0A482X8P6 (Uncharacterized protein); A0A482XLU8 (PID domain-containing protein)
Single strand break repair, and DNA ligase activity: A0A482WNB8 (FHA_2 domain-containing protein); A0A482X3Q5 (DNA ligase); A0A482X747 (zf-CCHH domain-containing protein); A0A482XAS4 (DNA polymerase); A0A482XB50 (BRCT domain-containing protein)
Base-excision repair, AP site formation: A0A482WTJ2 (Endo/exonuclease/phosphatase domain-containing protein); A0A482WTU7 (Uracil-DNA glycosylase); A0A482WX71 (UDG domain-containing protein); A0A482X2Y1 (ENDO3c domain-containing protein); NTH1 (Endonuclease III homolog)
POLB-Dependent Long Patch Base Excision Repair: A0A482WYJ2 (Uncharacterized protein); A0A482X0Q1 (Uncharacterized protein); A0A482X4T0 (Uncharacterized protein); A0A482X8Y0 (Uncharacterized protein); A0A482XA03 (Uncharacterized protein); A0A482XNK6 (zf-CCHH domain-containing protein)
Leucine zipper with capping helix domain, and Meiotic DNA double-strand break formation: A0A482WE69 (Uncharacterized protein); A0A482WP99 (AAA domain-containing protein); A0A482X5T3 (Uncharacterized protein); A0A482XC45 (Meiotic nuclear division protein 1 homolog); A0A482XK54 (LZ3wCH domain-containing protein)
Mixed, incl. Heteroduplex formation, and 3-5 exonuclease: A0A482WKP5 (Uncharacterized protein); A0A482X1L6 (3'-5' exonuclease domain-containing protein); A0A482X7G7 (Palmitoyltransferase); A0A482XCK5 (Palmitoyltransferase); A0A482XRI7 (Uncharacterized protein)
Cohesin Loading onto Chromatin, and Smc5-Smc6 complex: A0A482WHQ4 (Non-structural maintenance of chromosomes element 4); A0A482WI23 (SMC_N domain-containing protein); A0A482WK56 (Uncharacterized protein); A0A482WLR6 (Uncharacterized protein); A0A482WMB3 (Uncharacterized protein); A0A482WQZ2 (Uncharacterized protein); A0A482WR38 (Uncharacterized protein); A0A482WRZ1 (Uncharacterized protein); A0A482WSY4 (Structural maintenance of chromosomes protein); A0A482WTW6 (SP-RING-type domain-containing protein); A0A482WZL0 (SMC_N domain-containing protein); A0A482WZS1 (Uncharacterized protein); A0A482X249 (Uncharacterized protein); A0A482X409 (MAGE domain-containing protein); A0A482X6Q5 (Uncharacterized protein); A0A482X7M3 (Uncharacterized protein); A0A482X8Q4 (Uncharacterized protein); A0A482X8T0 (Nipped-B protein); A0A482XAJ1 (Uncharacterized protein); A0A482XFF4 (Uncharacterized protein); A0A482XGX0 (SCD domain-containing protein); A0A482XH16 (SCD domain-containing protein); A0A482XLW8 (Acetyltransf_13 domain-containing protein); A0A482XMH4 (Structural maintenance of chromosomes protein); A0A482XQL5 (Uncharacterized protein); A0A482XRB8 (Uncharacterized protein); A0A482XSE4 (Uncharacterized protein); A0A482XST6 (Uncharacterized protein); A0A482XXF2 (Uncharacterized protein)
Cohesin Loading onto Chromatin: A0A482WK56 (Uncharacterized protein); A0A482WQZ2 (Uncharacterized protein); A0A482WR38 (Uncharacterized protein); A0A482WRZ1 (Uncharacterized protein); A0A482WSY4 (Structural maintenance of chromosomes protein); A0A482X6Q5 (Uncharacterized protein); A0A482X8Q4 (Uncharacterized protein); A0A482X8T0 (Nipped-B protein); A0A482XAJ1 (Uncharacterized protein); A0A482XGX0 (SCD domain-containing protein); A0A482XH16 (SCD domain-containing protein); A0A482XMH4 (Structural maintenance of chromosomes protein); A0A482XRB8 (Uncharacterized protein); A0A482XSE4 (Uncharacterized protein); A0A482XST6 (Uncharacterized protein); A0A482XXF2 (Uncharacterized protein)
Establishment of Sister Chromatid Cohesion: A0A482WK56 (Uncharacterized protein); A0A482WQZ2 (Uncharacterized protein); A0A482WR38 (Uncharacterized protein); A0A482WRZ1 (Uncharacterized protein); A0A482WSY4 (Structural maintenance of chromosomes protein); A0A482X8Q4 (Uncharacterized protein); A0A482X8T0 (Nipped-B protein); A0A482XGX0 (SCD domain-containing protein); A0A482XH16 (SCD domain-containing protein); A0A482XMH4 (Structural maintenance of chromosomes protein); A0A482XST6 (Uncharacterized protein)
Cohesin complex: A0A482WR38 (Uncharacterized protein); A0A482WSY4 (Structural maintenance of chromosomes protein); A0A482X8Q4 (Uncharacterized protein); A0A482XGX0 (SCD domain-containing protein); A0A482XMH4 (Structural maintenance of chromosomes protein)
Smc5-Smc6 complex, and Starch and sucrose metabolism: A0A482WHQ4 (Non-structural maintenance of chromosomes element 4); A0A482WI23 (SMC_N domain-containing protein); A0A482WMB3 (Uncharacterized protein); A0A482WTW6 (SP-RING-type domain-containing protein); A0A482WZL0 (SMC_N domain-containing protein); A0A482WZS1 (Uncharacterized protein); A0A482X249 (Uncharacterized protein); A0A482X409 (MAGE domain-containing protein); A0A482X7M3 (Uncharacterized protein); A0A482XQL5 (Uncharacterized protein)
Smc5-Smc6 complex: A0A482WHQ4 (Non-structural maintenance of chromosomes element 4); A0A482WI23 (SMC_N domain-containing protein); A0A482WTW6 (SP-RING-type domain-containing protein); A0A482X409 (MAGE domain-containing protein); A0A482XQL5 (Uncharacterized protein)
CENP-A containing chromatin assembly, and CAF-1 complex: A0A482WM72 (TPR_REGION domain-containing protein); A0A482WRR4 (Hat1_N domain-containing protein); A0A482WY28 (Uncharacterized protein); A0A482X676 (Uncharacterized protein); A0A482XDI0 (N-acetyltransferase domain-containing protein); A0A482XFS9 (Uncharacterized protein); A0A482XQS4 (WD_REPEATS_REGION domain-containing protein)
Mixed, incl. Kinetochore organization, and Spindle midzone: A0A482WDY2 (Protein kinase domain-containing protein); A0A482WGI2 (Uncharacterized protein); A0A482WH06 (PH domain-containing protein); A0A482WHR9 (Uncharacterized protein); A0A482WJK3 (Uncharacterized protein); A0A482WJM3 (Uncharacterized protein); A0A482WLR9 (Protein kinase domain-containing protein); A0A482WME9 (UBIQUITIN_CONJUGAT_2 domain-containing protein); A0A482WMI8 (Uncharacterized protein); A0A482WMJ2 (BUB1 N-terminal domain-containing protein); A0A482WPW9 (WD_REPEATS_REGION domain-containing protein); A0A482WRJ8 (Calponin-homology (CH) domain-containing protein); A0A482WRM5 (Calponin-homology (CH) domain-containing protein); A0A482WSG5 (Protein kinase domain-containing protein); A0A482WT41 (Beta_helix domain-containing protein); A0A482WWL0 (Uncharacterized protein); A0A482WX23 (Uncharacterized protein); A0A482WXI2 (Protein kinase domain-containing protein); A0A482WY98 (Kinesin motor domain-containing protein); A0A482WYA5 (INCENP_ARK-bind domain-containing protein); A0A482WZJ0 (Uncharacterized protein); A0A482X295 (Uncharacterized protein); A0A482X4T6 (Uncharacterized protein); A0A482X560 (Uncharacterized protein); A0A482X792 (MKLP1_Arf_bdg domain-containing protein); A0A482X7R8 (Kinesin-like protein); A0A482X7Y5 (Kinesin-like protein); A0A482X9P3 (Rod_C domain-containing protein); A0A482XA98 (Kinesin motor domain-containing protein); A0A482XAB3 (HORMA domain-containing protein); A0A482XC83 (Uncharacterized protein); A0A482XD70 (IBB domain-containing protein); A0A482XDL3 (Calponin-homology (CH) domain-containing protein); A0A482XDP3 (Uncharacterized protein); A0A482XE42 (Uncharacterized protein); A0A482XEZ0 (Kinesin-like protein); A0A482XFK9 (Uncharacterized protein); A0A482XGA1 (Kinesin-like protein); A0A482XGK9 (Kinesin motor domain-containing protein); A0A482XI31 (Non-specific serine/threonine protein kinase); A0A482XIY6 (Uncharacterized protein); A0A482XJI2 (Kinesin motor domain-containing protein); A0A482XN85 (Uncharacterized protein); A0A482XN93 (Rho-GAP domain-containing protein); A0A482XP42 (Uncharacterized protein); A0A482XPA9 (Uncharacterized protein); A0A482XQS2 (Kinesin motor domain-containing protein); A0A482XR37 (Kinesin-like protein); A0A482XUP3 (Kinesin motor domain-containing protein); A0A482XV43 (Kinesin motor domain-containing protein)
Spindle midzone, and Kinetochore organization: A0A482WDY2 (Protein kinase domain-containing protein); A0A482WGI2 (Uncharacterized protein); A0A482WH06 (PH domain-containing protein); A0A482WHR9 (Uncharacterized protein); A0A482WJK3 (Uncharacterized protein); A0A482WME9 (UBIQUITIN_CONJUGAT_2 domain-containing protein); A0A482WRJ8 (Calponin-homology (CH) domain-containing protein); A0A482WRM5 (Calponin-homology (CH) domain-containing protein); A0A482WT41 (Beta_helix domain-containing protein); A0A482WWL0 (Uncharacterized protein); A0A482WX23 (Uncharacterized protein); A0A482WXI2 (Protein kinase domain-containing protein); A0A482WY98 (Kinesin motor domain-containing protein); A0A482WYA5 (INCENP_ARK-bind domain-containing protein); A0A482WZJ0 (Uncharacterized protein); A0A482X560 (Uncharacterized protein); A0A482X792 (MKLP1_Arf_bdg domain-containing protein); A0A482X7R8 (Kinesin-like protein); A0A482X7Y5 (Kinesin-like protein); A0A482XA98 (Kinesin motor domain-containing protein); A0A482XC83 (Uncharacterized protein); A0A482XD70 (IBB domain-containing protein); A0A482XDL3 (Calponin-homology (CH) domain-containing protein); A0A482XDP3 (Uncharacterized protein); A0A482XE42 (Uncharacterized protein); A0A482XEZ0 (Kinesin-like protein); A0A482XFK9 (Uncharacterized protein); A0A482XGA1 (Kinesin-like protein); A0A482XGK9 (Kinesin motor domain-containing protein); A0A482XI31 (Non-specific serine/threonine protein kinase); A0A482XJI2 (Kinesin motor domain-containing protein); A0A482XN93 (Rho-GAP domain-containing protein); A0A482XQS2 (Kinesin motor domain-containing protein); A0A482XR37 (Kinesin-like protein); A0A482XV43 (Kinesin motor domain-containing protein)
Mixed, incl. Kinesin motor, catalytic domain. ATPase., and Chromosome passenger complex: A0A482WDY2 (Protein kinase domain-containing protein); A0A482WGI2 (Uncharacterized protein); A0A482WH06 (PH domain-containing protein); A0A482WJK3 (Uncharacterized protein); A0A482WME9 (UBIQUITIN_CONJUGAT_2 domain-containing protein); A0A482WT41 (Beta_helix domain-containing protein); A0A482WWL0 (Uncharacterized protein); A0A482WX23 (Uncharacterized protein); A0A482WXI2 (Protein kinase domain-containing protein); A0A482WY98 (Kinesin motor domain-containing protein); A0A482WYA5 (INCENP_ARK-bind domain-containing protein); A0A482WZJ0 (Uncharacterized protein); A0A482X560 (Uncharacterized protein); A0A482X7R8 (Kinesin-like protein); A0A482X7Y5 (Kinesin-like protein); A0A482XA98 (Kinesin motor domain-containing protein); A0A482XC83 (Uncharacterized protein); A0A482XD70 (IBB domain-containing protein); A0A482XDP3 (Uncharacterized protein); A0A482XE42 (Uncharacterized protein); A0A482XEZ0 (Kinesin-like protein); A0A482XFK9 (Uncharacterized protein); A0A482XGA1 (Kinesin-like protein); A0A482XGK9 (Kinesin motor domain-containing protein); A0A482XI31 (Non-specific serine/threonine protein kinase); A0A482XJI2 (Kinesin motor domain-containing protein); A0A482XN93 (Rho-GAP domain-containing protein); A0A482XQS2 (Kinesin motor domain-containing protein); A0A482XR37 (Kinesin-like protein); A0A482XV43 (Kinesin motor domain-containing protein)
